Amino acid metabolism
Gossypium hirsutum, MapMan bin assignment (PLAZA 5.0)

Identifier: 4
Child terms with annotated genes: Amino acid metabolism > biosynthesis (412); Amino acid metabolism > degradation (163); Amino acid metabolism > amino acid racemization (6)

Amino acid metabolism > biosynthesis (412):
Gohir.1Z049352, Gohir.1Z049452, Gohir.1Z049518, Gohir.A01G060300, Gohir.A01G063000, Gohir.A01G089900, Gohir.A01G126900, Gohir.A01G144400, Gohir.A01G179600, Gohir.A01G180000, Gohir.A01G221500, Gohir.A02G006900, Gohir.A02G012202, Gohir.A02G012300, Gohir.A02G024400, Gohir.A02G033600, Gohir.A02G034200, Gohir.A02G075100, Gohir.A02G079800, Gohir.A02G098700, Gohir.A02G151100, Gohir.A02G177000, Gohir.A03G001400, Gohir.A03G096100, Gohir.A03G112800,
Gohir.A03G113900, Gohir.A03G146600, Gohir.A03G168700, Gohir.A03G170800, Gohir.A03G193200, Gohir.A03G196800, Gohir.A03G202800, Gohir.A03G213000, Gohir.A04G062600, Gohir.A04G079400, Gohir.A04G091000, Gohir.A04G091100, Gohir.A04G093400, Gohir.A04G110300, Gohir.A04G119500, Gohir.A04G121500, Gohir.A04G130600, Gohir.A04G136500, Gohir.A05G032400, Gohir.A05G039600, Gohir.A05G070800, Gohir.A05G087200, Gohir.A05G087300, Gohir.A05G109500, Gohir.A05G109600,
Gohir.A05G122200, Gohir.A05G159700, Gohir.A05G192600, Gohir.A05G206000, Gohir.A05G212900, Gohir.A05G224800, Gohir.A05G262100, Gohir.A05G262200, Gohir.A05G263700, Gohir.A05G297100, Gohir.A05G304100, Gohir.A05G335200, Gohir.A05G368400, Gohir.A05G379100, Gohir.A06G021400, Gohir.A06G021600, Gohir.A06G027100, Gohir.A06G052400, Gohir.A06G074401, Gohir.A06G074501, Gohir.A06G085600, Gohir.A06G101700, Gohir.A06G115700, Gohir.A06G130904, Gohir.A06G138700,
Gohir.A06G148600, Gohir.A07G015300, Gohir.A07G020600, Gohir.A07G024700, Gohir.A07G051900, Gohir.A07G058900, Gohir.A07G068600, Gohir.A07G103700, Gohir.A07G104800, Gohir.A07G114900, Gohir.A07G115800, Gohir.A07G146300, Gohir.A07G163900, Gohir.A07G164340, Gohir.A07G170700, Gohir.A07G173900, Gohir.A07G206200, Gohir.A07G232400, Gohir.A08G003600, Gohir.A08G065100, Gohir.A08G133200, Gohir.A08G188200, Gohir.A08G214100, Gohir.A08G218500, Gohir.A08G219500,
Gohir.A08G230100, Gohir.A09G000700, Gohir.A09G051200, Gohir.A09G059700, Gohir.A09G059800, Gohir.A09G061500, Gohir.A09G088900, Gohir.A09G089100, Gohir.A09G091300, Gohir.A09G093300, Gohir.A09G105400, Gohir.A09G105500, Gohir.A09G114900, Gohir.A09G117500, Gohir.A09G158200, Gohir.A09G172900, Gohir.A09G188366, Gohir.A09G188500, Gohir.A09G188550, Gohir.A09G197100, Gohir.A09G206500, Gohir.A09G213610, Gohir.A09G213626, Gohir.A09G215700, Gohir.A09G216100,
Gohir.A09G218900, Gohir.A09G227100, Gohir.A10G000200, Gohir.A10G047500, Gohir.A10G057100, Gohir.A10G072700, Gohir.A10G089500, Gohir.A10G121600, Gohir.A10G127300, Gohir.A10G134600, Gohir.A10G138800, Gohir.A10G147000, Gohir.A10G179900, Gohir.A10G206400, Gohir.A10G206500, Gohir.A10G223400, Gohir.A10G237500, Gohir.A11G033900, Gohir.A11G054600, Gohir.A11G067600, Gohir.A11G070900, Gohir.A11G071200, Gohir.A11G118200, Gohir.A11G148200, Gohir.A11G173500,
Gohir.A11G198100, Gohir.A11G199633, Gohir.A11G211200, Gohir.A11G214300, Gohir.A11G227533, Gohir.A11G231900, Gohir.A11G300000, Gohir.A11G301700, Gohir.A11G308100, Gohir.A11G327900, Gohir.A12G021500, Gohir.A12G022400, Gohir.A12G043000, Gohir.A12G043400, Gohir.A12G058900, Gohir.A12G073933, Gohir.A12G087900, Gohir.A12G101500, Gohir.A12G102000, Gohir.A12G153200, Gohir.A12G154000, Gohir.A12G154900, Gohir.A12G184100, Gohir.A12G184150, Gohir.A12G184200,
Gohir.A12G240000, Gohir.A12G255300, Gohir.A12G272000, Gohir.A12G275200, Gohir.A13G020700, Gohir.A13G026900, Gohir.A13G028200, Gohir.A13G033200, Gohir.A13G037500, Gohir.A13G043500, Gohir.A13G068500, Gohir.A13G079600, Gohir.A13G097500, Gohir.A13G100200, Gohir.A13G105900, Gohir.A13G118600, Gohir.A13G125500, Gohir.A13G134101, Gohir.A13G138100, Gohir.A13G139400, Gohir.A13G146200, Gohir.A13G147033, Gohir.A13G164600, Gohir.A13G189700, Gohir.A13G193700,
Gohir.A13G217500, Gohir.A13G223900, Gohir.D01G046800, Gohir.D01G049400, Gohir.D01G066600, Gohir.D01G075200, Gohir.D01G114300, Gohir.D01G136200, Gohir.D01G143966, Gohir.D01G158300, Gohir.D01G170500, Gohir.D01G170800, Gohir.D01G210500, Gohir.D02G006500, Gohir.D02G013000, Gohir.D02G013100, Gohir.D02G031700, Gohir.D02G040200, Gohir.D02G041000, Gohir.D02G082200, Gohir.D02G087650, Gohir.D02G090200, Gohir.D02G112700, Gohir.D02G127900, Gohir.D02G137151,
Gohir.D02G138300, Gohir.D02G169700, Gohir.D02G191900, Gohir.D02G193900, Gohir.D02G214200, Gohir.D02G218100, Gohir.D02G224100, Gohir.D02G234500, Gohir.D03G002900, Gohir.D03G029200, Gohir.D03G170933, Gohir.D04G036400, Gohir.D04G046900, Gohir.D04G064100, Gohir.D04G074000, Gohir.D04G099600, Gohir.D04G118600, Gohir.D04G124500, Gohir.D04G132700, Gohir.D04G150500, Gohir.D04G150600, Gohir.D04G161100, Gohir.D04G163700, Gohir.D04G175800, Gohir.D04G179600,
Gohir.D04G179650, Gohir.D05G033800, Gohir.D05G041100, Gohir.D05G061600, Gohir.D05G073700, Gohir.D05G088300, Gohir.D05G109900, Gohir.D05G123100, Gohir.D05G143800, Gohir.D05G162400, Gohir.D05G195800, Gohir.D05G209300, Gohir.D05G216300, Gohir.D05G227250, Gohir.D05G227300, Gohir.D05G233500, Gohir.D05G264400, Gohir.D05G266000, Gohir.D05G297000, Gohir.D05G297025, Gohir.D05G303000, Gohir.D06G019081, Gohir.D06G019100, Gohir.D06G024400, Gohir.D06G051400,
Gohir.D06G073200, Gohir.D06G103700, Gohir.D06G122900, Gohir.D06G137000, Gohir.D06G143500, Gohir.D06G154600, Gohir.D07G015000, Gohir.D07G020300, Gohir.D07G028300, Gohir.D07G056400, Gohir.D07G063800, Gohir.D07G073100, Gohir.D07G107500, Gohir.D07G108800, Gohir.D07G119200, Gohir.D07G120200, Gohir.D07G152400, Gohir.D07G170900, Gohir.D07G177500, Gohir.D07G181200, Gohir.D07G212300, Gohir.D07G239600, Gohir.D08G013900, Gohir.D08G073600, Gohir.D08G154500,
Gohir.D08G206600, Gohir.D08G231100, Gohir.D08G235700, Gohir.D08G236300, Gohir.D08G250500, Gohir.D09G000600, Gohir.D09G052300, Gohir.D09G059000, Gohir.D09G059100, Gohir.D09G060500, Gohir.D09G088800, Gohir.D09G089000, Gohir.D09G089100, Gohir.D09G091300, Gohir.D09G091400, Gohir.D09G093100, Gohir.D09G102200, Gohir.D09G102300, Gohir.D09G111600, Gohir.D09G114300, Gohir.D09G124433, Gohir.D09G153600, Gohir.D09G168600, Gohir.D09G183400, Gohir.D09G191700,
Gohir.D09G200100, Gohir.D09G212400, Gohir.D09G213100, Gohir.D09G218200, Gohir.D09G218500, Gohir.D09G220700, Gohir.D09G228100, Gohir.D10G000300, Gohir.D10G051700, Gohir.D10G058800, Gohir.D10G078300, Gohir.D10G098600, Gohir.D10G128000, Gohir.D10G131900, Gohir.D10G138600, Gohir.D10G144500, Gohir.D10G186800, Gohir.D10G214466, Gohir.D10G214532, Gohir.D10G214600, Gohir.D10G235800, Gohir.D10G249200, Gohir.D11G037300, Gohir.D11G058200, Gohir.D11G071500,
Gohir.D11G074800, Gohir.D11G075200, Gohir.D11G123100, Gohir.D11G155000, Gohir.D11G180500, Gohir.D11G209100, Gohir.D11G211900, Gohir.D11G219700, Gohir.D11G224500, Gohir.D11G231200, Gohir.D11G233600, Gohir.D11G243100, Gohir.D11G259201, Gohir.D11G314900, Gohir.D11G316700, Gohir.D11G317300, Gohir.D11G323500, Gohir.D11G346800, Gohir.D12G022000, Gohir.D12G022100, Gohir.D12G022800, Gohir.D12G029400, Gohir.D12G042900, Gohir.D12G058900, Gohir.D12G077901,
Gohir.D12G080201, Gohir.D12G086000, Gohir.D12G104500, Gohir.D12G104550, Gohir.D12G105200, Gohir.D12G156600, Gohir.D12G157100, Gohir.D12G158100, Gohir.D12G186900, Gohir.D12G187000, Gohir.D12G241300, Gohir.D12G256700, Gohir.D12G272800, Gohir.D12G275900, Gohir.D13G021200, Gohir.D13G025700, Gohir.D13G027000, Gohir.D13G031100, Gohir.D13G035800, Gohir.D13G042000, Gohir.D13G053400, Gohir.D13G079300, Gohir.D13G102200, Gohir.D13G103600, Gohir.D13G122400,
Gohir.D13G129300, Gohir.D13G137600, Gohir.D13G142900, Gohir.D13G144200, Gohir.D13G144300, Gohir.D13G151100, Gohir.D13G151200, Gohir.D13G152056, Gohir.D13G167400, Gohir.D13G199500, Gohir.D13G221100, Gohir.D13G228700

Amino acid metabolism > degradation (163):
Gohir.A11G211200 Gohir.D05G127800 Gohir.D02G087650 Gohir.D07G093600 Gohir.A03G155100 Gohir.D01G063700 Gohir.A11G146000 Gohir.A03G155200 Gohir.A05G126900 Gohir.D13G066700 Gohir.A10G181375 Gohir.D08G047600 Gohir.A01G100200 Gohir.A05G174500 Gohir.D11G174200 Gohir.D13G152212 Gohir.D05G266000 Gohir.A01G179600 Gohir.A12G101900 Gohir.A02G069000 Gohir.D12G216600 Gohir.A01G044100 Gohir.D03G091600 Gohir.A08G089500 Gohir.A07G072000
Gohir.D11G109300 Gohir.A06G205600 Gohir.D06G024400 Gohir.D10G060900 Gohir.D12G241300 Gohir.A12G073933 Gohir.D07G036100 Gohir.A11G299500 Gohir.D06G149800 Gohir.A07G088600 Gohir.A01G013800 Gohir.A10G059300 Gohir.A11G247800 Gohir.D04G031700 Gohir.A05G252466 Gohir.D12G047300 Gohir.A05G059500 Gohir.D02G061700 Gohir.D11G187900 Gohir.A12G048500 Gohir.D03G062100 Gohir.A01G059400 Gohir.D05G241600 Gohir.D13G170800 Gohir.A12G214000
Gohir.D07G183400 Gohir.D04G106300 Gohir.A08G035400 Gohir.A10G096700 Gohir.A10G139200 Gohir.A05G000800 Gohir.D04G181700 Gohir.D12G024200 Gohir.A01G076200 Gohir.D13G173200 Gohir.A06G082000 Gohir.D08G100700 Gohir.A01G013900 Gohir.D02G075700 Gohir.D11G286000 Gohir.D09G103000 Gohir.D09G139200 Gohir.D11G152100 Gohir.D04G055900 Gohir.A02G079800 Gohir.D06G025300 Gohir.D11G163100 Gohir.A13G147200 Gohir.A10G068200 Gohir.A13G162914
Gohir.D05G001100 Gohir.D01G015200 Gohir.D02G178200 Gohir.D12G077901 Gohir.A08G051200 Gohir.A09G237700 Gohir.A11G077600 Gohir.D13G127300 Gohir.D02G105500 Gohir.D02G201900 Gohir.D11G314300 Gohir.A07G153200 Gohir.D10G188200 Gohir.D10G188350 Gohir.D07G076200 Gohir.A11G167900 Gohir.D11G211900 Gohir.A13G052700 Gohir.D01G170500 Gohir.A07G032800 Gohir.D05G254400 Gohir.D10G083000 Gohir.D08G073400 Gohir.D05G216300 Gohir.D09G057800
Gohir.D06G215900 Gohir.A11G275600 Gohir.A09G143000 Gohir.A11G156000 Gohir.A10G088300 Gohir.D06G081400 Gohir.A04G067700 Gohir.A09G188550 Gohir.A11G104500 Gohir.D01G045400 Gohir.A10G181350 Gohir.D02G178301 Gohir.D07G125700 Gohir.A13G167800 Gohir.D10G127600 Gohir.A04G138800 Gohir.D01G170800 Gohir.D03G015800 Gohir.A05G252532 Gohir.D05G177500 Gohir.A08G037300 Gohir.A03G178200 Gohir.A09G188500 Gohir.A07G121400 Gohir.D13G068200
Gohir.D07G159400 Gohir.A02G056500 Gohir.A13G163000 Gohir.A11G306500 Gohir.A08G064900 Gohir.D02G201800 Gohir.D01G034901 Gohir.A03G178100 Gohir.A10G039600 Gohir.D05G061700 Gohir.A06G027100 Gohir.A09G188366 Gohir.A02G109100 Gohir.D12G104900 Gohir.A12G023600 Gohir.A01G180000 Gohir.D02G178100 Gohir.A06G144000 Gohir.A05G263700 Gohir.D08G046100 Gohir.A07G176300 Gohir.A03G065300 Gohir.D10G099600 Gohir.D10G091400 Gohir.A12G240000
Gohir.D10G040400 Gohir.A09G058300 Gohir.A13G055400 Gohir.A09G106300 Gohir.A05G383600 Gohir.D11G258200 Gohir.A13G123400 Gohir.D01G084900 Gohir.A05G212900 Gohir.D09G183400 Gohir.D08G060900 Gohir.D11G322000 Gohir.D09G238600

Amino acid metabolism > amino acid racemization (6):
- Gohir.D12G229800
- Gohir.D08G077300
- Gohir.A08G069000
- Gohir.A08G068900
- Gohir.D08G077200
- Gohir.A12G227500
